Lipopolysaccharide biosynthesis in Thermomonas brevis

Class: Bacterial outer membrane biogenesis. Proteins placed by automatic annotation (unreviewed entries).

Member: 3-deoxy-8-phosphooctulonate synthase (EC 2.5.1.55). Genes: kdsA (H9L17_12705, A0A7G9QXZ8)
  D-arabinose 5-phosphate + phosphoenolpyruvate + H2O = 3-deoxy-alpha-D-manno-2-octulosonate-8-phosphate + phosphate [RHEA:14053]
